# protein > degradation > ubiquitin > E3 > SCF > FBOX;RNA > regulation of transcription > JUMONJI family

Organism: Chlamydomonas reinhardtii
Source: MapMan bin assignment (MapMan 3, JGI v5.5)

Genes assigned to this bin (2):
- CHLRE_07g327150v5 (uncharacterized protein)
- CHLRE_09g400441v5 (uncharacterized protein)

Parent bin: protein > degradation > ubiquitin > E3 > SCF > FBOX;RNA > regulation of transcription
